# Valine, leucine and isoleucine biosynthesis - Pontibacter actiniarum
KEGG pathway pact00290
Organism: Pontibacter actiniarum (Prokaryotes > Bacteria > Bacteroidota > Pontibacter)
Derived from the reference map by orthology, which does not show that the pathway is active here.
Only part of this genome's gene assignments is listed here.
Class: Metabolism > Amino acid metabolism

Valine/isoleucine biosynthesis, pyruvate => valine / 2-oxobutanoate => isoleucine (module M00019, complete in this genome):
(1) Pyruvate => (S)-2-Acetolactate. (S)-2-Acetolactate + CO2 <=> 2 Pyruvate (R00226, EC 2.2.1.6). Catalysed by acetolactate synthase I/II/III large subunit: CA264_06930; acetolactate synthase I/III small subunit: CA264_06925.
(2) (S)-2-Acetolactate <=> 3-Hydroxy-3-methyl-2-oxobutanoic acid (R05071, EC 1.1.1.86). Catalysed by ketol-acid reductoisomerase: CA264_06920.
(3) 3-Hydroxy-3-methyl-2-oxobutanoic acid <=> (R)-2,3-Dihydroxy-3-methylbutanoate. (R)-2,3-Dihydroxy-3-methylbutanoate + NADP+ <=> 3-Hydroxy-3-methyl-2-oxobutanoic acid + NADPH + H+ (R04440, EC 1.1.1.86). Catalysed by ketol-acid reductoisomerase: CA264_06920.
* Alternative to steps 2-3: (S)-2-Acetolactate => (R)-2,3-Dihydroxy-3-methylbutanoate. (R)-2,3-Dihydroxy-3-methylbutanoate + NADP+ <=> (S)-2-Acetolactate + NADPH + H+ (R04439, EC 1.1.1.86). Catalysed by ketol-acid reductoisomerase: CA264_06920.
(4) (R)-2,3-Dihydroxy-3-methylbutanoate => 3-Methyl-2-oxobutanoic acid. (R)-2,3-Dihydroxy-3-methylbutanoate <=> 3-Methyl-2-oxobutanoic acid + H2O (R04441, EC 4.2.1.9). Catalysed by dihydroxy-acid dehydratase: CA264_06935.
(5) 3-Methyl-2-oxobutanoic acid => L-Valine. L-Valine + 2-Oxoglutarate <=> 3-Methyl-2-oxobutanoic acid + L-Glutamate (R01214, EC 2.6.1.42). Catalysed by branched-chain amino acid aminotransferase: CA264_00175, CA264_06940, CA264_08520.
(6) New starting compound: 2-Oxobutanoate => (S)-2-Aceto-2-hydroxybutanoate. Pyruvate + 2-Oxobutanoate <=> (S)-2-Aceto-2-hydroxybutanoate + CO2 (R08648, EC 2.2.1.6). Catalysed by acetolactate synthase I/II/III large subunit: CA264_06930; acetolactate synthase I/III small subunit: CA264_06925.
(7) (S)-2-Aceto-2-hydroxybutanoate <=> (R)-3-Hydroxy-3-methyl-2-oxopentanoate (R05069, EC 1.1.1.86). Catalysed by ketol-acid reductoisomerase: CA264_06920.
(8) (R)-3-Hydroxy-3-methyl-2-oxopentanoate <=> (R)-2,3-Dihydroxy-3-methylpentanoate. (R)-2,3-Dihydroxy-3-methylpentanoate + NADP+ <=> (R)-3-Hydroxy-3-methyl-2-oxopentanoate + NADPH + H+ (R05068, EC 1.1.1.86). Catalysed by ketol-acid reductoisomerase: CA264_06920.
(9) (R)-2,3-Dihydroxy-3-methylpentanoate => (S)-3-Methyl-2-oxopentanoic acid. (R)-2,3-Dihydroxy-3-methylpentanoate <=> (S)-3-Methyl-2-oxopentanoic acid + H2O (R05070, EC 4.2.1.9). Catalysed by dihydroxy-acid dehydratase: CA264_06935.
(10) (S)-3-Methyl-2-oxopentanoic acid => L-Isoleucine. L-Isoleucine + 2-Oxoglutarate <=> (S)-3-Methyl-2-oxopentanoic acid + L-Glutamate (R02199, EC 2.6.1.42). Catalysed by branched-chain amino acid aminotransferase: CA264_00175, CA264_06940, CA264_08520.

Leucine biosynthesis, 2-oxoisovalerate => 2-oxoisocaproate (module M00432, complete in this genome):
(1) 3-Methyl-2-oxobutanoic acid + Acetyl-CoA => alpha-Isopropylmalate. alpha-Isopropylmalate + CoA <=> Acetyl-CoA + 3-Methyl-2-oxobutanoic acid + H2O (R01213, EC 2.3.3.13). Catalysed by 2-isopropylmalate synthase: CA264_09430.
(2) alpha-Isopropylmalate <=> (2R,3S)-3-Isopropylmalate. alpha-Isopropylmalate <=> 2-Isopropylmaleate + H2O (R03968, EC 4.2.1.33). Catalysed by 3-isopropylmalate/(R)-2-methylmalate dehydratase large subunit: CA264_09435; 3-isopropylmalate/(R)-2-methylmalate dehydratase small subunit: CA264_09440. Then: (2R,3S)-3-Isopropylmalate <=> 2-Isopropylmaleate + H2O (R04001, EC 4.2.1.33). Catalysed by 3-isopropylmalate/(R)-2-methylmalate dehydratase large subunit: CA264_09435; 3-isopropylmalate/(R)-2-methylmalate dehydratase small subunit: CA264_09440.
(3) (2R,3S)-3-Isopropylmalate => 4-Methyl-2-oxopentanoate. (2R,3S)-3-Isopropylmalate + NAD+ <=> (2S)-2-Isopropyl-3-oxosuccinate + NADH + H+ (R04426, EC 1.1.1.85). Catalysed by 3-isopropylmalate dehydrogenase: CA264_09445. Then: 4-Methyl-2-oxopentanoate + CO2 <=> (2S)-2-Isopropyl-3-oxosuccinate (R01652). Non-enzymatic.

Isoleucine biosynthesis, pyruvate => 2-oxobutanoate (module M00535, partly present):
(1) Pyruvate => (R)-2-Methylmalate. Reaction R07399.
(2) (R)-2-Methylmalate => 2-Methylmaleate. (R)-2-Methylmalate <=> 2-Methylmaleate + H2O (R03896, EC 4.2.1.35). Catalysed by 3-isopropylmalate/(R)-2-methylmalate dehydratase large subunit: CA264_09435; 3-isopropylmalate/(R)-2-methylmalate dehydratase small subunit: CA264_09440.
(3) 2-Methylmaleate => D-erythro-3-Methylmalate. 2-Methylmaleate + H2O <=> D-erythro-3-Methylmalate (R03898, EC 4.2.1.35). Catalysed by 3-isopropylmalate/(R)-2-methylmalate dehydratase large subunit: CA264_09435; 3-isopropylmalate/(R)-2-methylmalate dehydratase small subunit: CA264_09440.
(4) D-erythro-3-Methylmalate => 2-Oxobutanoate. 2-Oxobutanoate + CO2 + NADH + H+ <=> D-erythro-3-Methylmalate + NAD+ (R00994, EC 1.1.1.85). Catalysed by 3-isopropylmalate dehydrogenase: CA264_09445.

Further reactions:
* 3-Methyl-2-oxobutanoic acid <=> L-Valine. L-Valine + Pyruvate <=> 3-Methyl-2-oxobutanoic acid + L-Alanine (R01215, EC 2.6.1.66). Catalysed by alanine-synthesizing transaminase: CA264_06065.
* 3-Methyl-2-oxobutanoic acid => L-Valine. L-Valine + H2O + NAD+ <=> 3-Methyl-2-oxobutanoic acid + Ammonia + NADH + H+ (R01434, EC 1.4.1.9). Catalysed by leucine dehydrogenase: CA264_17760.
* (S)-3-Methyl-2-oxopentanoic acid => L-Isoleucine. L-Isoleucine + NAD+ + H2O <=> (S)-3-Methyl-2-oxopentanoic acid + Ammonia + NADH + H+ (R02196, EC 1.4.1.9). Catalysed by leucine dehydrogenase: CA264_17760.
* L-Leucine <=> 4-Methyl-2-oxopentanoate. L-Leucine + H2O + NAD+ <=> 4-Methyl-2-oxopentanoate + Ammonia + NADH + H+ (R01088, EC 1.4.1.9). Catalysed by leucine dehydrogenase: CA264_17760.
* L-Leucine <=> 4-Methyl-2-oxopentanoate. L-Leucine + 2-Oxoglutarate <=> 4-Methyl-2-oxopentanoate + L-Glutamate (R01090, EC 2.6.1.42). Catalysed by branched-chain amino acid aminotransferase: CA264_00175, CA264_06940, CA264_08520.

Modules complete in this genome:
* Valine/isoleucine biosynthesis, pyruvate => valine / 2-oxobutanoate => isoleucine (M00019)
* Leucine biosynthesis, 2-oxoisovalerate => 2-oxoisocaproate (M00432)
